Organism: Chenopodium quinoa
Source: MapMan bin assignment (PLAZA 5.0)

Genes assigned to this bin (2):
- LOC110684208 (protein TIC110, chloroplastic-like)
- LOC110684658 (protein TIC110, chloroplastic-like)

MapMan bin: Protein translocation > chloroplast > inner envelope TIC translocation system > translocation channel (Tic110)
Identifier: 23.1.3.2
Parent bin: Protein translocation > chloroplast > inner envelope TIC translocation system
